Organism: Tarenaya hassleriana
Source: MapMan bin assignment (PLAZA 5.0)

Genes assigned to this bin (2):
- THA.LOC104802688
- THA.LOC104818926

MapMan bin: Chromatin organisation > post-translational histone modification > histone arginine methylation > histone methylase (PRMT4)
Identifier: 12.3.4.2
Parent bin: Chromatin organisation > post-translational histone modification > histone arginine methylation
